Pyrimidine biosynthesis in Chlamydia pneumoniae CWL029

Genome GCF_000008745.1 (Chlamydiota); 5 of 10 orthologous groups present.

- PyrE, Orotate phosphoribosyltransferase (COG0461; EC 2.4.2.10): CPN_RS03100 (WP_010883246.1, 210 aa)
  orotidine 5'-phosphate + diphosphate = orotate + 5-phospho-alpha-D-ribose 1-diphosphate
- Adk, Adenylate kinase (COG0563; EC 2.7.4.3): CPN_RS01245 (WP_010882896.1, 213 aa)
  AMP + ATP = 2 ADP
- PyrH, Uridylate kinase (COG0528; EC 2.7.4.22): CPN_RS03580 (WP_010883336.1, 248 aa)
  UMP + ATP = UDP + ADP
- Ndk, Nucleoside diphosphate kinase (COG0105; EC 2.7.4.6): CPN_RS03165 (WP_010883257.1, 144 aa)
  (1) a ribonucleoside 5'-diphosphate + ATP = a ribonucleoside 5'-triphosphate + ADP. (2) a 2'-deoxyribonucleoside 5'-diphosphate + ATP = a 2'-deoxyribonucleoside 5'-triphosphate + ADP
- PyrG, CTP synthase (UTP-ammonia lyase) (COG0504; EC 6.3.4.2): CPN_RS01205 (WP_010882888.1, 537 aa)
  UTP + L-glutamine + ATP + H2O = CTP + L-glutamate + ADP + phosphate + 2 H(+)
Not found in this genome: PyrB (COG0540), PyrC (COG0418), AllB (COG0044), PyrD (COG0167), PyrF (COG0284)
